Chorismate biosynthesis in Nocardia panacis

Class: Metabolic intermediate biosynthesis. Proteins placed by automatic annotation (unreviewed entries).

Sub-pathway: chorismate from D-erythrose 4-phosphate and phosphoenolpyruvate
Step 1 of 7: 3-deoxy-7-phosphoheptulonate synthase (EC 2.5.1.54). Genes: D5S18_31035 (A0A3A4JKK8), D5S18_04430 (A0A3A4KH65)
  D-erythrose 4-phosphate + phosphoenolpyruvate + H2O = 7-phospho-2-dehydro-3-deoxy-D-arabino-heptonate + phosphate [RHEA:14717]
Step 2 of 7: 3-dehydroquinate synthase (EC 4.2.3.4). Genes: aroB (D5S18_33630, A0A3A4KHP4)
  7-phospho-2-dehydro-3-deoxy-D-arabino-heptonate = 3-dehydroquinate + phosphate [RHEA:21968]
Step 3 of 7: 3-dehydroquinate dehydratase (EC 4.2.1.10). Genes: aroQ (D5S18_11440, A0A3A4L3B5)
  3-dehydroquinate = 3-dehydroshikimate + H2O [RHEA:21096]
Step 5 of 7: shikimate kinase (EC 2.7.1.71). Genes: aroK (D5S18_33625, A0A3A4JIW5)
  shikimate + ATP = 3-phosphoshikimate + ADP + H(+) [RHEA:13121]
Step 6 of 7: 3-phosphoshikimate 1-carboxyvinyltransferase (EC 2.5.1.19). Genes: aroA (D5S18_01400, A0A3A4L9J9)
  3-phosphoshikimate + phosphoenolpyruvate = 5-O-(1-carboxyvinyl)-3-phosphoshikimate + phosphate [RHEA:21256]
Step 7 of 7: chorismate synthase (EC 4.2.3.5). Genes: aroC (D5S18_33620, A0A3A4K2X1)
  5-O-(1-carboxyvinyl)-3-phosphoshikimate = chorismate + phosphate [RHEA:21020]
